UMP biosynthesis via de novo pathway in Streptomyces ferrugineus

Class: Pyrimidine metabolism. Proteins placed by automatic annotation (unreviewed entries).

Sub-pathway: (S)-dihydroorotate from bicarbonate
Step 1 of 3: carbamoyl-phosphate synthase (glutamine-hydrolyzing) (EC 6.3.5.5); glutaminase (EC 3.5.1.2). Genes: carA (IM697_15250, A0A7M2SVS4)
  hydrogencarbonate + L-glutamine + 2 ATP + H2O = carbamoyl phosphate + L-glutamate + 2 ADP + phosphate + 2 H(+) [RHEA:18633]
  L-glutamine + H2O = L-glutamate + NH4(+) [RHEA:15889]
Step 1 of 3: carbamoyl-phosphate synthase (glutamine-hydrolyzing) (EC 6.3.5.5); carbamoyl-phosphate synthase (ammonia) (EC 6.3.4.16). Genes: carB (IM697_15255, A0A7M2STR0)
  hydrogencarbonate + L-glutamine + 2 ATP + H2O = carbamoyl phosphate + L-glutamate + 2 ADP + phosphate + 2 H(+) [RHEA:18633]
  hydrogencarbonate + NH4(+) + 2 ATP = carbamoyl phosphate + 2 ADP + phosphate + 2 H(+) [RHEA:18029]
Step 2 of 3: aspartate carbamoyltransferase (EC 2.1.3.2). Genes: pyrB (IM697_15235, A0A7M2STE1)
  carbamoyl phosphate + L-aspartate = N-carbamoyl-L-aspartate + phosphate + H(+) [RHEA:20013]
Step 3 of 3: dihydroorotase (EC 3.5.2.3). Genes: pyrC (IM697_15240, A0A7M2SWH0)
  (S)-dihydroorotate + H2O = N-carbamoyl-L-aspartate + H(+) [RHEA:24296]

Sub-pathway: orotate from (S)-dihydroorotate (quinone route)
Step 1 of 1: dihydroorotate dehydrogenase (quinone) (EC 1.3.5.2). Genes: pyrD (IM697_15260, A0A7M2SVB7)
  (S)-dihydroorotate + a quinone = orotate + a quinol [RHEA:30187]

Sub-pathway: UMP from orotate
Step 1 of 2: orotate phosphoribosyltransferase (EC 2.4.2.10). Genes: pyrE (IM697_43670, A0A7M2SNH1)
  orotidine 5'-phosphate + diphosphate = orotate + 5-phospho-alpha-D-ribose 1-diphosphate [RHEA:10380]
Step 2 of 2: orotidine-5'-phosphate decarboxylase (EC 4.1.1.23). Genes: pyrF (IM697_15265, A0A7M2STD8)
  orotidine 5'-phosphate + H(+) = UMP + CO2 [RHEA:11596]
